Transport, Inner Membrane in Pseudomonas psychrotolerans PRS08 11306 (part 2 of 2)
Subsystem of EMBL GEMs Pseudomonas psychrotolerans PRS08 11306, a genome-scale metabolic model of Pseudomonas psychrotolerans PRS08 11306. It holds 195 reactions and 169 genes.
The model file names no subsystems; reactions are grouped by the subsystem or pathway that their identifiers have in BiGG, VMH, KEGG or MetaCyc, so a group may be only a fragment of its pathway.

107. Maltohexaose transport via ABC system (periplasm) (MALTHXabcpp)
   ATP [cytosol] + H2O [cytosol] + Maltohexaose [periplasm] -> ADP [cytosol] + H+ [cytosol] + Maltohexaose [cytosol] + Phosphate [cytosol]

108. Melibiose transport in via antiport (periplasm) (MELIBt3ipp)
   Melibiose [cytosol] + H+ [periplasm] -> H+ [cytosol] + Melibiose [periplasm]
   Genes: WP_058764461.1

109. Methanol reversible transport via diffusion (periplasm) (MEOHtrpp)
   Methanol [periplasm] <-> Methanol [cytosol]
   Genes: none (spontaneous)

110. L-methionine transport via ABC system (periplasm) (METabcpp)
   ATP [cytosol] + H2O [cytosol] + L-Methionine [periplasm] -> ADP [cytosol] + H+ [cytosol] + L-Methionine [cytosol] + Phosphate [cytosol]
   Genes: (WP_058760422.1 and WP_058772330.1) or (WP_058760422.1 and WP_058772328.1 and WP_058772330.1) or (WP_058763308.1 and WP_058763311.1 and WP_058763313.1 and WP_058768178.1)

111. Methanesulfonate transport via ABC system (periplasm) (MSO3abcpp)
   ATP [cytosol] + H2O [cytosol] + Methanesulfonate [periplasm] -> ADP [cytosol] + H+ [cytosol] + Methanesulfonate [cytosol] + Phosphate [cytosol]
   Genes: (WP_058772791.1 and WP_074527823.1 and WP_074528438.1) or (WP_058785223.1 and WP_074528438.1 and WP_074528440.1) or (WP_074527822.1 and WP_074527823.1 and WP_074528438.1)

112. Ammonium transport out via K+ antiport (periplasm) (NH4t4pp)
   Potassium [cytosol] + Ammonium [periplasm] -> Ammonium [cytosol] + Potassium [periplasm]
   Genes: WP_058766340.1

113. Nitrate transport via ABC system (periplasm) (NO3abcpp), EC 3.6.3.26
   ATP [cytosol] + H2O [cytosol] + Nitrate [periplasm] -> ADP [cytosol] + H+ [cytosol] + Nitrate [cytosol] + Phosphate [cytosol]
   Genes: WP_058774390.1 and WP_074528056.1

114. Nitrate transport in via proton symport (periplasm) (NO3t2pp)
   H+ [periplasm] + Nitrate [periplasm] -> H+ [cytosol] + Nitrate [cytosol]
   Genes: WP_074527759.1

115. Oxaloacetate transport via proton symport 2 H  periplasm (OAAt2_2pp)
   2 H+ [periplasm] + Oxaloacetate [periplasm] -> 2 H+ [cytosol] + Oxaloacetate [cytosol]
   Genes: WP_058761545.1 or WP_058776766.1 or WP_074527958.1

116. Ornithine transport via ABC system (periplasm) (ORNabcpp), EC 3.6.3.21
   ATP [cytosol] + H2O [cytosol] + Ornithine [periplasm] -> ADP [cytosol] + H+ [cytosol] + Ornithine [cytosol] + Phosphate [cytosol]
   Genes: (WP_058764092.1 and WP_058764095.1 and WP_074528065.1) or (WP_058764090.1 and WP_058764092.1 and WP_058764095.1 and WP_074528065.1)

117. Orotate transport via proton symport (2 H) (periplasm) (OROTt2_2pp)
   2 H+ [periplasm] + Orotate [periplasm] -> 2 H+ [cytosol] + Orotate [cytosol]
   Genes: WP_058761545.1 or WP_074527958.1

118. Oxalate:Formate antiporter (periplasm) (OXFOt4pp)
   Formate [cytosol] + Oxalate [periplasm] <-> Oxalate [cytosol] + Formate [periplasm]
   Genes: WP_074529094.1

119. Phosphatidate transport via ABC system (n-C12:0, periplasm) (PA120abcpp)
   ATP [cytosol] + H2O [cytosol] + 1,2-didodecanoyl-sn-glycerol 3-phosphate [cytosol] -> ADP [cytosol] + H+ [cytosol] + Phosphate [cytosol] + 1,2-didodecanoyl-sn-glycerol 3-phosphate [periplasm]
   Genes: WP_074527665.1 or WP_074528496.1

120. Phosphatidate transport via ABC system (n-C14:0, periplasm) (PA140abcpp)
   ATP [cytosol] + H2O [cytosol] + 1,2-ditetradecanoyl-sn-glycerol 3-phosphate [cytosol] -> ADP [cytosol] + H+ [cytosol] + Phosphate [cytosol] + 1,2-ditetradecanoyl-sn-glycerol 3-phosphate [periplasm]
   Genes: WP_074527665.1 or WP_074528496.1

121. Phosphatidate transport via ABC system (n-C14:1, periplasm) (PA141abcpp)
   ATP [cytosol] + H2O [cytosol] + 1,2-ditetradec-7-enoyl-sn-glycerol 3-phosphate [cytosol] -> ADP [cytosol] + H+ [cytosol] + Phosphate [cytosol] + 1,2-ditetradec-7-enoyl-sn-glycerol 3-phosphate [periplasm]
   Genes: WP_074527665.1 or WP_074528496.1

122. Phosphatidate transport via ABC system (n-C16:0, periplasm) (PA160abcpp)
   ATP [cytosol] + H2O [cytosol] + 1,2-dihexadecanoyl-sn-glycerol 3-phosphate [cytosol] -> ADP [cytosol] + H+ [cytosol] + Phosphate [cytosol] + 1,2-dihexadecanoyl-sn-glycerol 3-phosphate [periplasm]
   Genes: WP_074527665.1 or WP_074528496.1

123. Phosphatidate transport via ABC system (n-C16:1, periplasm) (PA161abcpp)
   ATP [cytosol] + H2O [cytosol] + 1,2-dihexadec-9-enoyl-sn-glycerol 3-phosphate [cytosol] -> ADP [cytosol] + H+ [cytosol] + Phosphate [cytosol] + 1,2-dihexadec-9-enoyl-sn-glycerol 3-phosphate [periplasm]
   Genes: WP_074527665.1 or WP_074528496.1

124. Phosphatidate transport via ABC system (n-C18:0, periplasm) (PA180abcpp)
   ATP [cytosol] + H2O [cytosol] + 1,2-dioctadecanoyl-sn-glycerol 3-phosphate [cytosol] -> ADP [cytosol] + H+ [cytosol] + Phosphate [cytosol] + 1,2-dioctadecanoyl-sn-glycerol 3-phosphate [periplasm]
   Genes: WP_074527665.1 or WP_074528496.1

125. Phosphatidate transport via ABC system (n-C18:1, periplasm) (PA181abcpp)
   ATP [cytosol] + H2O [cytosol] + 1,2-dioctadec-11-enoyl-sn-glycerol 3-phosphate [cytosol] -> ADP [cytosol] + H+ [cytosol] + Phosphate [cytosol] + 1,2-dioctadec-11-enoyl-sn-glycerol 3-phosphate [periplasm]
   Genes: WP_074527665.1 or WP_074528496.1

126. Phenylacetaldehyde reversible transport via proton symport (periplasm) (PACALDt2rpp)
   H+ [periplasm] + Phenylacetaldehyde [periplasm] <-> H+ [cytosol] + Phenylacetaldehyde [cytosol]

127. Phenylacetic acid transport via sodium symport MSF (PACt3)
   Sodium [periplasm] + Phenylacetic acid [periplasm] <-> Sodium [cytosol] + Phenylacetic acid [cytosol]

128. Phosphatidylethanolamine transport via ABC system (n-C12:0, periplasm) (PE120abcpp)
   ATP [cytosol] + H2O [cytosol] + Phosphatidylethanolamine (didodecanoyl, n-C12:0) [cytosol] -> ADP [cytosol] + H+ [cytosol] + Phosphate [cytosol] + Phosphatidylethanolamine (didodecanoyl, n-C12:0) [periplasm]
   Genes: WP_074527665.1 or WP_074528496.1 or WP_074529863.1

129. Phosphatidylethanolamine transport via ABC system (n-C14:0, periplasm) (PE140abcpp)
   ATP [cytosol] + H2O [cytosol] + Phosphatidylethanolamine (ditetradecanoyl, n-C14:0) [cytosol] -> ADP [cytosol] + H+ [cytosol] + Phosphate [cytosol] + Phosphatidylethanolamine (ditetradecanoyl, n-C14:0) [periplasm]
   Genes: WP_074527665.1 or WP_074528496.1

130. Phosphatidylethanolamine transport via ABC system (n-C14:1, periplasm) (PE141abcpp)
   ATP [cytosol] + H2O [cytosol] + Phosphatidylethanolamine (ditetradec-7-enoyl, n-C14:1) [cytosol] -> ADP [cytosol] + H+ [cytosol] + Phosphate [cytosol] + Phosphatidylethanolamine (ditetradec-7-enoyl, n-C14:1) [periplasm]
   Genes: WP_074527665.1 or WP_074528496.1

131. Phosphatidylethanolamine transport via ABC system (n-C16:0, periplasm) (PE160abcpp)
   ATP [cytosol] + H2O [cytosol] + Phosphatidylethanolamine (dihexadecanoyl, n-C16:0) [cytosol] -> ADP [cytosol] + H+ [cytosol] + Phosphate [cytosol] + Phosphatidylethanolamine (dihexadecanoyl, n-C16:0) [periplasm]
   Genes: WP_074527665.1 or WP_074528496.1 or WP_074529863.1

132. Phosphatidylethanolamine transport via ABC system (n-C16:1, periplasm) (PE161abcpp)
   ATP [cytosol] + H2O [cytosol] + Phosphatidylethanolamine (dihexadec-9enoyl, n-C16:1) [cytosol] -> ADP [cytosol] + H+ [cytosol] + Phosphate [cytosol] + Phosphatidylethanolamine (dihexadec-9enoyl, n-C16:1) [periplasm]
   Genes: WP_074527665.1 or WP_074528496.1 or WP_074529863.1

133. Phosphatidylethanolamine transport via ABC system (n-C18:0, periplasm) (PE180abcpp)
   ATP [cytosol] + H2O [cytosol] + Phosphatidylethanolamine (dioctadecanoyl, n-C18:0) [cytosol] -> ADP [cytosol] + H+ [cytosol] + Phosphate [cytosol] + Phosphatidylethanolamine (dioctadecanoyl, n-C18:0) [periplasm]
   Genes: WP_074527665.1 or WP_074528496.1 or WP_074529863.1

134. Phosphatidylethanolamine transport via ABC system (n-C18:1, periplasm) (PE181abcpp)
   ATP [cytosol] + H2O [cytosol] + Phosphatidylethanolamine (dioctadec-11-enoyl, n-C18:1) [cytosol] -> ADP [cytosol] + H+ [cytosol] + Phosphate [cytosol] + Phosphatidylethanolamine (dioctadec-11-enoyl, n-C18:1) [periplasm]
   Genes: WP_074527665.1 or WP_074528496.1 or WP_074529863.1

135. Phosphatidylglycerol transport via ABC system (n-C12:0, periplasm) (PG120abcpp)
   ATP [cytosol] + H2O [cytosol] + Phosphatidylglycerol (didodecanoyl, n-C12:0) [cytosol] -> ADP [cytosol] + H+ [cytosol] + Phosphate [cytosol] + Phosphatidylglycerol (didodecanoyl, n-C12:0) [periplasm]
   Genes: WP_074527665.1 or WP_074528496.1

136. Phosphatidylglycerol transport via ABC system (n-C14:0, periplasm) (PG140abcpp)
   ATP [cytosol] + H2O [cytosol] + Phosphatidylglycerol (ditetradecanoyl, n-C14:0) [cytosol] -> ADP [cytosol] + H+ [cytosol] + Phosphate [cytosol] + Phosphatidylglycerol (ditetradecanoyl, n-C14:0) [periplasm]
   Genes: WP_074527665.1 or WP_074528496.1

137. Phosphatidylglycerol transport via ABC system (n-C14:1, periplasm) (PG141abcpp)
   ATP [cytosol] + H2O [cytosol] + Phosphatidylglycerol (ditetradec-7-enoyl, n-C14:1) [cytosol] -> ADP [cytosol] + H+ [cytosol] + Phosphate [cytosol] + Phosphatidylglycerol (ditetradec-7-enoyl, n-C14:1) [periplasm]
   Genes: WP_074527665.1 or WP_074528496.1

138. Phosphatidylglycerol transport via ABC system (n-C16:0, periplasm) (PG160abcpp)
   ATP [cytosol] + H2O [cytosol] + Phosphatidylglycerol (dihexadecanoyl, n-C16:0) [cytosol] -> ADP [cytosol] + H+ [cytosol] + Phosphate [cytosol] + Phosphatidylglycerol (dihexadecanoyl, n-C16:0) [periplasm]
   Genes: WP_074527665.1 or WP_074528496.1

139. Phosphatidylglycerol transport via ABC system (n-C16:1, periplasm) (PG161abcpp)
   ATP [cytosol] + H2O [cytosol] + Phosphatidylglycerol (dihexadec-9-enoyl, n-C16:1) [cytosol] -> ADP [cytosol] + H+ [cytosol] + Phosphate [cytosol] + Phosphatidylglycerol (dihexadec-9-enoyl, n-C16:1) [periplasm]
   Genes: WP_074527665.1 or WP_074528496.1

140. Phosphatidylglycerol transport via ABC system (n-C18:0, periplasm) (PG180abcpp)
   ATP [cytosol] + H2O [cytosol] + Phosphatidylglycerol (dioctadecanoyl, n-C18:0) [cytosol] -> ADP [cytosol] + H+ [cytosol] + Phosphate [cytosol] + Phosphatidylglycerol (dioctadecanoyl, n-C18:0) [periplasm]
   Genes: WP_074527665.1 or WP_074528496.1

141. Phosphatidylglycerol transport via ABC system (n-C18:1, periplasm) (PG181abcpp)
   ATP [cytosol] + H2O [cytosol] + Phosphatidylglycerol (dioctadec-11-enoyl, n-C18:1) [cytosol] -> ADP [cytosol] + H+ [cytosol] + Phosphate [cytosol] + Phosphatidylglycerol (dioctadec-11-enoyl, n-C18:1) [periplasm]
   Genes: WP_074527665.1 or WP_074528496.1

142. Phosphatidylglycerophosphate transport via ABC system (n-C12:0, periplasm) (PGP120abcpp)
   ATP [cytosol] + H2O [cytosol] + Phosphatidylglycerophosphate (didodecanoyl, n-C12:0) [cytosol] -> ADP [cytosol] + H+ [cytosol] + Phosphate [cytosol] + Phosphatidylglycerophosphate (didodecanoyl, n-C12:0) [periplasm]
   Genes: WP_074527665.1 or WP_074528496.1 or WP_074529863.1

143. Phosphatidylglycerophosphate transport via ABC system (n-C14:0, periplasm) (PGP140abcpp)
   ATP [cytosol] + H2O [cytosol] + Phosphatidylglycerophosphate (ditetradecanoyl, n-C14:0) [cytosol] -> ADP [cytosol] + H+ [cytosol] + Phosphate [cytosol] + Phosphatidylglycerophosphate (ditetradecanoyl, n-C14:0) [periplasm]
   Genes: WP_074527665.1 or WP_074528496.1

144. Phosphatidylglycerophosphate transport via ABC system (n-C14:1, periplasm) (PGP141abcpp)
   ATP [cytosol] + H2O [cytosol] + Phosphatidylglycerophosphate (ditetradec-7-enoyl, n-C14:1) [cytosol] -> ADP [cytosol] + H+ [cytosol] + Phosphate [cytosol] + Phosphatidylglycerophosphate (ditetradec-7-enoyl, n-C14:1) [periplasm]
   Genes: WP_074527665.1 or WP_074528496.1

145. Phosphatidylglycerophosphate transport via ABC system (n-C16:0, periplasm) (PGP160abcpp)
   ATP [cytosol] + H2O [cytosol] + Phosphatidylglycerophosphate (dihexadecanoyl, n-C16:0) [cytosol] -> ADP [cytosol] + H+ [cytosol] + Phosphate [cytosol] + Phosphatidylglycerophosphate (dihexadecanoyl, n-C16:0) [periplasm]
   Genes: WP_074527665.1 or WP_074528496.1 or WP_074529863.1

146. Phosphatidylglycerophosphate transport via ABC system (n-C16:1, periplasm) (PGP161abcpp)
   ATP [cytosol] + H2O [cytosol] + Phosphatidylglycerophosphate (dihexadec-9-enoyl, n-C16:1) [cytosol] -> ADP [cytosol] + H+ [cytosol] + Phosphate [cytosol] + Phosphatidylglycerophosphate (dihexadec-9-enoyl, n-C16:1) [periplasm]
   Genes: WP_074527665.1 or WP_074528496.1 or WP_074529863.1

147. Phosphatidylglycerophosphate transport via ABC system (n-C18:0, periplasm) (PGP180abcpp)
   ATP [cytosol] + H2O [cytosol] + Phosphatidylglycerophosphate (dioctadecanoyl, n-C18:0) [cytosol] -> ADP [cytosol] + H+ [cytosol] + Phosphate [cytosol] + Phosphatidylglycerophosphate (dioctadecanoyl, n-C18:0) [periplasm]
   Genes: WP_074527665.1 or WP_074528496.1 or WP_074529863.1

148. Phosphatidylglycerophosphate transport via ABC system (n-C18:1, periplasm) (PGP181abcpp)
   ATP [cytosol] + H2O [cytosol] + Phosphatidylglycerophosphate (dioctadec-11-enoyl, n-C18:1) [cytosol] -> ADP [cytosol] + H+ [cytosol] + Phosphate [cytosol] + Phosphatidylglycerophosphate (dioctadec-11-enoyl, n-C18:1) [periplasm]
   Genes: WP_074527665.1 or WP_074528496.1 or WP_074529863.1

149. L-phenylalanine reversible transport via proton symport (periplasm) (PHEt2rpp)
   H+ [periplasm] + L-Phenylalanine [periplasm] <-> H+ [cytosol] + L-Phenylalanine [cytosol]
   Genes: WP_074527885.1 or WP_074528717.1

150. Phosphate transport in via three Na+ symporter (periplasm) (PIt7ipp)
   3 Sodium [periplasm] + Phosphate [periplasm] -> 3 Sodium [cytosol] + Phosphate [cytosol]
   Genes: WP_058773841.1

151. Na+/Propionate symporter (periplasm) (PPAt4pp)
   Sodium [periplasm] + Propionate (n-C3:0) [periplasm] -> Sodium [cytosol] + Propionate (n-C3:0) [cytosol]

152. Propanol transport in via proton symport (periplasm) (PPOHt2pp)
   H+ [periplasm] + 1-Propanol [periplasm] -> H+ [cytosol] + 1-Propanol [cytosol]

153. 3-phenylpropionate transport via proton symport, reversible (periplasm) (PPPNt2rpp)
   H+ [periplasm] + Phenylpropanoate [periplasm] <-> H+ [cytosol] + Phenylpropanoate [cytosol]
   Genes: WP_058761164.1

154. L-proline transport via ABC system (periplasm) (PROabcpp)
   ATP [cytosol] + H2O [cytosol] + L-Proline [periplasm] -> ADP [cytosol] + H+ [cytosol] + Phosphate [cytosol] + L-Proline [cytosol]
   Genes: (WP_058761962.1 and WP_074529684.1) or (WP_058761047.1 and WP_058777294.1 and WP_074529684.1) or (WP_058763076.1 and WP_058768395.1 and WP_074529037.1) or (WP_058763843.1 and WP_058788971.1 and WP_074528517.1) or (WP_058779883.1 and WP_058788971.1 and WP_074528517.1) or (WP_058763308.1 and WP_058763311.1 and WP_058763313.1 and WP_058768178.1)

155. L-proline reversible transport via proton symport (periplasm) (PROt2rpp)
   H+ [periplasm] + L-Proline [periplasm] <-> H+ [cytosol] + L-Proline [cytosol]
   Genes: WP_058766592.1 or WP_058777889.1

156. L-Prolinylglycine (Pro-Gly) transport via ABC system (periplasm) (PROGLYabcpp)
   ATP [cytosol] + H2O [cytosol] + L-Prolinylglycine [periplasm] -> ADP [cytosol] + H+ [cytosol] + Phosphate [cytosol] + L-Prolinylglycine [cytosol]
   Genes: WP_058760107.1 and WP_058760109.1 and WP_058760110.1 and WP_058766498.1 and WP_058782188.1

157. Putrescine transport via ABC system (periplasm) (PTRCabcpp), EC 3.6.3.31
   ATP [cytosol] + H2O [cytosol] + Putrescine [periplasm] -> ADP [cytosol] + H+ [cytosol] + Phosphate [cytosol] + Putrescine [cytosol]
   Genes: WP_074527822.1 or (WP_058762232.1 and WP_058762234.1 and WP_058774504.1 and WP_074528005.1) or (WP_058764910.1 and WP_058764913.1 and WP_058764915.1 and WP_058772401.1) or (WP_058764913.1 and WP_058764915.1 and WP_058772401.1 and WP_074528544.1)

158. Putrescine transport in via proton symport (PTRCt2pp)
   H+ [periplasm] + Putrescine [periplasm] -> H+ [cytosol] + Putrescine [cytosol]
   Genes: WP_074529292.1

159. D-ribose transport via ABC system (periplasm) (RIBabcpp), EC 3.6.3.17
   ATP [cytosol] + H2O [cytosol] + D-Ribose [periplasm] -> ADP [cytosol] + H+ [cytosol] + Phosphate [cytosol] + D-Ribose [cytosol]
   Genes: WP_074527930.1 or (WP_058765175.1 and WP_074527895.1 and WP_074527896.1 and WP_074527897.1)

160. Salmochelin S4 transport via ABC system periplasm (SALCHS4abcpp)
   ATP [cytosol] + H2O [cytosol] + Salmochelin-S4 [cytosol] -> ADP [cytosol] + H+ [cytosol] + Phosphate [cytosol] + Salmochelin-S4 [periplasm]
   Genes: WP_074529477.1

161. Spermidine transport via ABC system (periplasm) (SPMDabcpp), EC 3.6.3.31
   ATP [cytosol] + H2O [cytosol] + Spermidine [periplasm] -> ADP [cytosol] + H+ [cytosol] + Phosphate [cytosol] + Spermidine [cytosol]
   Genes: WP_058762232.1 and WP_058762234.1 and WP_058774504.1 and WP_074528005.1

162. Sulfoacetate transport via ABC system (periplasm) (SULFACabcpp)
   ATP [cytosol] + H2O [cytosol] + Sulfoacetate [periplasm] -> ADP [cytosol] + H+ [cytosol] + Phosphate [cytosol] + Sulfoacetate [cytosol]
   Genes: (WP_058772791.1 and WP_074527823.1 and WP_074528438.1) or (WP_074527822.1 and WP_074527823.1 and WP_074528438.1)

163. T4HCINNM transport via diffusion  periplasm (T4HCINNMtpp)
   Trans 4 Hydroxycinnamate [periplasm] <-> Trans 4 Hydroxycinnamate [cytosol]

164. D Tartrate facilitated transport periplasm (TARTRDtpp)
   D-tartrate [periplasm] <-> D-tartrate [cytosol]

165. Taurine transport via ABC system (periplasm) (TAURabcpp), EC 3.6.3.36
   ATP [cytosol] + H2O [cytosol] + Taurine [periplasm] -> ADP [cytosol] + H+ [cytosol] + Phosphate [cytosol] + Taurine [cytosol]
   Genes: WP_058785223.1 and WP_074528438.1 and WP_074528440.1

166. L-tryptophan reversible transport via proton symport (periplasm) (TRPt2rpp)
   H+ [periplasm] + L-Tryptophan [periplasm] <-> H+ [cytosol] + L-Tryptophan [cytosol]
   Genes: WP_074528717.1

167. L-tyrosine reversible transport via proton symport (periplasm) (TYRt2rpp)
   H+ [periplasm] + L-Tyrosine [periplasm] <-> H+ [cytosol] + L-Tyrosine [cytosol]
   Genes: WP_074527885.1 or WP_074528717.1

168. UHBZ1t LPAREN pp RPAREN (UHBZ1t_pp)
   H+ [periplasm] + 4-Hydroxybenzoate [periplasm] <-> 4-Hydroxybenzoate [cytosol] + H+ [cytosol]
   Genes: WP_074529822.1

169. Urea transport via facilitate diffusion (periplasm) (UREAtpp)
   Urea [periplasm] <-> Urea [cytosol]
   Genes: WP_058767275.1

170. L-valine transport via ABC system (periplasm) (VALabcpp)
   ATP [cytosol] + H2O [cytosol] + L-Valine [periplasm] -> ADP [cytosol] + H+ [cytosol] + Phosphate [cytosol] + L-Valine [cytosol]
   Genes: (WP_058763308.1 and WP_058763311.1 and WP_058763313.1 and WP_058768178.1) or (WP_058760084.1 and WP_058760085.1 and WP_058760087.1 and WP_058768745.1 and WP_074529506.1) or (WP_058764294.1 and WP_058764297.1 and WP_058766933.1 and WP_058777101.1 and WP_074529176.1)

171. L-valine reversible transport via proton symport (periplasm) (VALt2rpp)
   H+ [periplasm] + L-Valine [periplasm] <-> H+ [cytosol] + L-Valine [cytosol]
   Genes: WP_058779221.1

172. Vanillateproton symport transport (VANKpp)
   H+ [periplasm] + Vanillate [periplasm] <-> H+ [cytosol] + Vanillate [cytosol]
   Genes: WP_074529667.1

173. Vanillinproton symport transport (VNLNpp)
   H+ [periplasm] + Vanillin [periplasm] <-> H+ [cytosol] + Vanillin [cytosol]
   Genes: WP_074529667.1

174. Xanthine transport in via proton symport (periplasm) (XANt2pp)
   H+ [periplasm] + Xanthine [periplasm] -> H+ [cytosol] + Xanthine [cytosol]
   Genes: WP_074528483.1

175. D-xylose transport via ABC system (periplasm) (XYLabcpp)
   ATP [cytosol] + H2O [cytosol] + D-Xylose [periplasm] -> ADP [cytosol] + H+ [cytosol] + Phosphate [cytosol] + D-Xylose [cytosol]
   Genes: WP_058761411.1 and WP_058761413.1 and WP_058767195.1

176. L-arabinose transport via ABC system (periplasm) (ARBabcpp), EC 3.6.3.17
   ATP [cytosol] + H2O [cytosol] + L-Arabinose [periplasm] -> ADP [cytosol] + L-Arabinose [cytosol] + H+ [cytosol] + Phosphate [cytosol]
   Genes: WP_058764509.1 and WP_058764512.1 and WP_058764513.1

177. L-arabinose transport via proton antiport (periplasm) (ARBt3ipp)
   L-Arabinose [cytosol] + H+ [periplasm] -> H+ [cytosol] + L-Arabinose [periplasm]
   Genes: WP_058764461.1

178. L-arginine transport via ABC system (periplasm) (ARGabcpp), EC 3.6.3.21
   ATP [cytosol] + H2O [cytosol] + L-Arginine [periplasm] -> ADP [cytosol] + L-Arginine [cytosol] + H+ [cytosol] + Phosphate [cytosol]
   Genes: (WP_074527980.1 and WP_074527981.1) or (WP_058764092.1 and WP_058764095.1 and WP_074528065.1) or (WP_058763308.1 and WP_058763311.1 and WP_058763313.1 and WP_058768178.1) or (WP_058764090.1 and WP_058764092.1 and WP_058764095.1 and WP_074528065.1)

179. L-arginine transport out via proton antiport (cytoplasm to periplasm) (ARGt3pp)
   L-Arginine [cytosol] + H+ [periplasm] -> H+ [cytosol] + L-Arginine [periplasm]
   Genes: WP_058773343.1

180. L-cysteine uptake via ABC system (periplasm) (CYSabcpp), EC 3.6.3.21
   ATP [cytosol] + H2O [cytosol] + L-Cysteine [periplasm] -> ADP [cytosol] + L-Cysteine [cytosol] + H+ [cytosol] + Phosphate [cytosol]
   Genes: WP_058763150.1 and WP_058763152.1 and WP_058777198.1

181. L-cysteine export via facilitated transport (CYStpp)
   L-Cysteine [cytosol] -> L-Cysteine [periplasm]
   Genes: WP_058768441.1 or WP_058787249.1

182. D-arabinose transport via ABC system (periplasm) (DARBabcpp)
   ATP [cytosol] + H2O [cytosol] + D Arabinose [periplasm] -> ADP [cytosol] + H+ [cytosol] + Phosphate [cytosol] + D Arabinose [cytosol]
   Genes: (WP_058761632.1 and WP_058764509.1 and WP_058764513.1) or (WP_058764509.1 and WP_058764512.1 and WP_058764513.1)

183. D-arabinose transport via proton antiport (periplasm) (DARBt3ipp)
   H+ [periplasm] + D Arabinose [cytosol] -> H+ [cytosol] + D Arabinose [periplasm]
   Genes: WP_058763575.1 or WP_058764461.1

184. D-arabinose transport via proton symport (periplasm) (DARBt2rpp)
   H+ [periplasm] + D Arabinose [periplasm] -> H+ [cytosol] + D Arabinose [cytosol]
   Genes: WP_074529453.1

185. Glutathione export via ABC system (cytoplasm to periplasm) (GTHRDabc2pp)
   ATP [cytosol] + Reduced glutathione [cytosol] + H2O [cytosol] -> ADP [cytosol] + H+ [cytosol] + Phosphate [cytosol] + Reduced glutathione [periplasm]
   Genes: WP_058793226.1

186. Reduced glutathione via ABC system (periplasm) (GTHRDabcpp)
   ATP [cytosol] + H2O [cytosol] + Reduced glutathione [periplasm] -> ADP [cytosol] + Reduced glutathione [cytosol] + H+ [cytosol] + Phosphate [cytosol]
   Genes: (WP_058760634.1 and WP_058766298.1 and WP_074528112.1 and WP_074529211.1) or (WP_058760634.1 and WP_074527825.1 and WP_074528112.1 and WP_074529211.1)

187. Indole transport via proton symport, irreversible (periplasm) (INDOLEt2pp)
   H+ [cytosol] + Indole [cytosol] -> H+ [periplasm] + Indole [periplasm]
   Genes: WP_058762987.1 or (WP_058762987.1 and WP_074529281.1) or (WP_058762987.1 and WP_074528490.1 and WP_074529281.1) or (WP_058762987.1 and WP_074528490.1 and WP_074529299.1)

188. Indole transport via proton symport, reversible (periplasm) (INDOLEt2rpp)
   H+ [periplasm] + Indole [periplasm] <-> H+ [cytosol] + Indole [cytosol]

189. L-lysine transport via ABC system (periplasm) (LYSabcpp), EC 3.6.3.21
   ATP [cytosol] + H2O [cytosol] + L-Lysine [periplasm] -> ADP [cytosol] + H+ [cytosol] + L-Lysine [cytosol] + Phosphate [cytosol]
   Genes: (WP_074527980.1 and WP_074527981.1) or (WP_058764092.1 and WP_058764095.1 and WP_074528065.1) or (WP_058764090.1 and WP_058764092.1 and WP_058764095.1 and WP_074528065.1)

190. L-lysine transport out via proton antiport (cytoplasm to periplasm) (LYSt3pp)
   L-Lysine [cytosol] + H+ [periplasm] -> H+ [cytosol] + L-Lysine [periplasm]
   Genes: WP_058773343.1 or WP_081375566.1

191. L-lysine transport in via proton symport (periplasm) (LYSt2pp)
   H+ [periplasm] + L-Lysine [periplasm] -> H+ [cytosol] + L-Lysine [cytosol]
   Genes: WP_074529426.1

192. Malate transport via proton symport (2 H) (periplasm) (MALt2_2pp)
   2 H+ [periplasm] + L-Malate [periplasm] -> 2 H+ [cytosol] + L-Malate [cytosol]
   Genes: WP_058761545.1 or WP_074527958.1

193. L-malate transport out via proton antiport (periplasm) (MALt3pp)
   L-Malate [cytosol] + H+ [periplasm] -> H+ [cytosol] + L-Malate [periplasm]

194. L-threonine transport via ABC system (periplasm) (THRabcpp)
   ATP [cytosol] + H2O [cytosol] + L-Threonine [periplasm] -> ADP [cytosol] + H+ [cytosol] + Phosphate [cytosol] + L-Threonine [cytosol]
   Genes: WP_058760084.1 and WP_058760085.1 and WP_058760087.1 and WP_058768745.1 and WP_074529506.1

195. L-threonine efflux transport via proton antiport (periplasm) (THRt2pp)
   L-Threonine [cytosol] + H+ [periplasm] -> H+ [cytosol] + L-Threonine [periplasm]
   Genes: WP_058761613.1 or WP_058776766.1